Gut microbiome atlas model msp_0253: Reactions with no subsystem (part 1 of 2)
Organism: unclassified Bilophila (metagenomic species pangenome msp_0253)
405 reactions.

reaction | equation | compartment | EC | gene rule | PMID
NADH:hydrogen-peroxide oxidoreductase | NADH + H2O2 + H+ -> 2 H2O + NAD | cytosol | 1.11.1.1 | - | -
glutathione:NAD+ oxidoreductase | NADH + H+ + Oxidized glutathione -> NAD + 2 GSH | cytosol | 1.8.1.7 | - | -
Biomass_Bacteria | 54.613 H2O + 59.98 ATP + 0.001787 NAD + 4.5e-05 NADH + 0.000335 NADPH + 0.000112 NADP + 0.000168 CoA + 0.01128 NH3 + 0.000223 FAD + 0.000223 Pyridoxal phosphate + 0.000223 S-Adenosyl-L-methionine + 0.000279 Acetyl-CoA + 0.2557 L-Glutamate + 0.000223 Heme + 0.003008 Mn2+ + 0.5953 Glycine + 0.003008 Zn2+ + 0.4991 L-Alanine + 0.2091 GTP + 0.3334 L-Lysine + 0.2342 L-Aspartate + 0.000223 GSH + 0.00376 Sulfate + 0.2874 L-Arginine + 0.1298 CTP + 0.2557 L-Glutamine + 0.2097 L-Serine + 0.000223 TPP + 0.003008 Cu2+ + 0.1493 L-Methionine + 0.1401 UTP + 0.004512 Ca2+ + 0.05523 L-Tryptophan + 0.18 L-Phenylalanine + 0.134 L-Tyrosine + 3.1e-05 Malonyl-CoA + 9.8e-05 Succinyl-CoA + 0.08899 L-Cysteine + 0.000223 Tetrahydrofolate + 0.004512 Cl- + 0.4378 L-Leucine + 0.02481 dATP + 0.03327 Putrescine + 0.0921 L-Histidine + 0.000223 5-10-Methylenetetrahydrofolate + 0.2148 L-Proline + 0.2342 L-Asparagine + 0.003008 Co2+ + 0.4119 L-Valine + 0.2465 L-Threonine + 0.000223 10-Formyltetrahydrofolate + 0.000223 Chorismate + 0.000223 Riboflavin + 0.02561 dGTP + 0.007519 Mg + 0.006744 Spermidine + 0.2823 L-Isoleucine + 0.000223 5-Methyltetrahydrofolate + 0.02561 dCTP + 0.02481 TTP + 0.000223 Siroheme + 5.5e-05 Bactoprenyl diphosphate + 0.006767 Fe2+ + 0.006767 fe3 + 0.001345 two linked disacharide tripeptide murein units (uncrosslinked, middle of chain) + 0.000605 two disacharide linked murein units, tripeptide crosslinked tetrapeptide (A2pm->D-ala) (middle of chain) + 0.005381 two linked disacharide tetrapeptide murein units (uncrosslinked, middle of chain) + 0.005448 two disacharide linked murein units, tetrapeptide corsslinked tetrapeptide (A2pm->D-ala) (middle of chain) + 0.000673 three disacharide linked murein units (tetrapeptide crosslinked tetrapeptide (A2pm->D-ala) & tetrapeptide corsslinked tetrapeptide (A2pm->D-ala)) (middle of chain) -> 59.81 ADP + 58.8062 Phosphate + 0.7498 PPi + 59.81 H+ + Biomass | cytosol | - | - | -
Triphosphate phosphohydrolase | Phosphate + PPi -> H2O + Triphosphate | cytosol | 3.6.1.25, 3.6.1.1 | - | -
ATP:polyphosphate phosphotransferase | ADP + H+ + Triphosphate -> ATP + PPi | cytosol | 2.7.4.1 | - | -
adenylate kinase (Inorganic triphosphate) | AMP + H+ + Triphosphate <-> ADP + PPi | cytosol | 2.7.4.3 | - | -
Adenosine 3',5'-bisphosphate 3'(2')-phosphohydrolase | H2O + Adenosine 3-5-bisphosphate -> Phosphate + AMP + H+ | cytosol | 3.1.3.7 | - | -
S-Adenosyl-L-homocysteine aminohydrolase | NH3 + S-Inosyl-L-homocysteine -> H2O + S-Adenosyl-homocysteine + H+ | cytosol | 3.5.4.28 | - | -
S-Adenosyl-L-methionine:uroporphyrin-III C-methyltransferase | 2 S-Adenosyl-L-methionine + 2 H+ + Uroporphyrin III <-> 2 S-Adenosyl-homocysteine + Sirohydrochlorin | cytosol | 2.1.1.107 | - | -
S-adenosyl-L-methionine:cobalt-factor-II C20-methyltransferase | S-Adenosyl-L-methionine + Cobalt-precorrin 2 <-> S-Adenosyl-homocysteine + H+ + Cobalt-precorrin 3 | cytosol | 2.1.1.151 | - | -
uroporphyrinogen methyltransferase | 2 S-Adenosyl-L-methionine + UroporphyrinogenIII <-> 2 S-Adenosyl-homocysteine + 4 H+ + Sirohydrochlorin | cytosol | 2.1.1.107 | - | -
sirohydrochlorin ferrochelatase | Fe2+ + Sirohydrochlorin <-> 2 H+ + Siroheme | cytosol | - | - | -
2,3-Diaminopropionate ammonia-lyase | H2O + H+ + 2,3-Diaminopropionate -> 2 NH3 + Pyruvate | cytosol | 4.3.1.15 | - | -
2-Acetolactate pyruvate-lyase (carboxylating) | TPP + ALCTT <-> Pyruvate + 2-Hydroxyethyl-ThPP | cytosol | 2.2.1.6 | - | -
rxn05938 | CoA + Pyruvate + Oxidizedferredoxin -> CO2 + Acetyl-CoA + H+ + Reducedferredoxin | cytosol | 1.2.7.1 | - | -
Acetyl-CoA:maltose O-acetyltransferase | Acetyl-CoA + Maltose -> CoA + Acetyl-maltose | cytosol | 2.3.1.79 | - | -
Acetyl-CoA:kanamycin-B N6'-acetyltransferase | Acetyl-CoA + Bekanamycin -> CoA + H+ + N6'-Acetylkanamycin-B | cytosol | 2.3.1.82 | - | -
Acetyl-CoA:chloramphenicol O3-acetyltransferase | Acetyl-CoA + Chloramphenicol -> CoA + Chloramphenicol 3-acetate | cytosol | 2.3.1.28 | - | -
Acetyl-CoA:N-hydroxyarylamine O-acetyltransferase | Acetyl-CoA + N-Hydroxyarylamine -> CoA + N-Acetoxyarylamine | cytosol | 2.3.1.118 | - | -
Acyl-CoA:beta-D-galactoside 6-acetyltransferase | Acetyl-CoA + beta-D-Galactoside -> CoA + 6-Acetyl-beta-D-galactoside | cytosol | 2.3.1.18 | - | -
Acetyl-CoA:carbon-dioxide ligase (ADP-forming) | Acetyl-CoA + Carboxybiotin-carboxyl-carrier protein -> Malonyl-CoA + Holo-[carboxylase] | cytosol | 6.4.1.2 | - | -
biotin-carboxyl-carrier-protein:carbon-dioxide ligase (ADP-forming) | ATP + H2CO3 + Holo-[carboxylase] <-> ADP + Phosphate + H+ + Carboxybiotin-carboxyl-carrier protein | cytosol | 6.3.4.14 | - | -
acetyl-CoA:anthranilate acetyltransferase | Acetyl-CoA + Anthranilate -> CoA + N-Acetylanthranilate | cytosol | 2.3.1.118 | - | -
D-glucose O-acetyltransferase | Acetyl-CoA + D-Glucose -> CoA + 6-Acetyl-D-glucose | cytosol | 2.3.1.79 | - | -
Spermidine acetyltransferase (N8) | Acetyl-CoA + Spermidine -> CoA + H+ + N8-Acetylspermidine | cytosol | 2.3.1.57 | - | -
Spermidine acetyltransferase (spermine) | 2 Acetyl-CoA + Spermine -> 2 CoA + 2 H+ + N1,N12-Diacetylspermine | cytosol | 2.3.1.57 | - | -
Acetyl-CoA:N-hydroxyarylamine O-acetyltransferase | Acetyl-CoA + N-Hydroxyarylamine -> CoA + N-(Acetyloxy)benzenamine | cytosol | 2.3.1.118 | - | -
Enoyl-CoA hydratase/aldolase | H2O + 4-Coumaroyl-CoA <-> Acetyl-CoA + p-Hydroxybenzaldehyde | cytosol | - | - | -
4-hydroxybenzoyl-CoA formation | H2O + NAD + CoA + 4-Coumaroyl-CoA <-> NADH + Acetyl-CoA + H+ + 4-hydroxybenoyl-CoA | cytosol | - | - | -
acetyl-CoA:phosphinothricin N-acetyltransferase | Acetyl-CoA + Phosphinothricin <-> CoA + N-Acetylphinothricin | cytosol | 2.3.1.183 | - | -
4-hydroxybenzoate formation | H2O + 4-hydroxybenoyl-CoA <-> CoA + H+ + 4-Hydroxybenzoate | cytosol | - | - | -
4-hydroxy-benzyl-alcohol dehydrogenase | NAD + 4-Hydroxy-benzylalcohol <-> NADH + H+ + p-Hydroxybenzaldehyde | cytosol | - | - | -
Ferredoxin:NADP+ oxidoreductase | NADP + H+ + Reducedferredoxin <-> NADPH + Oxidizedferredoxin | cytosol | 1.18.1.2 | - | -
Reduced ferredoxin:H+ oxidoreductase | 2 Oxidizedferredoxin + H2 -> 2 H+ + 2 Reducedferredoxin | cytosol | 1.12.7.2 | - | -
2-oxoglutarate synthase (rev) | CO2 + H+ + Succinyl-CoA + Reducedferredoxin <-> CoA + 2-Oxoglutarate + Oxidizedferredoxin | cytosol | 1.2.7.3 | - | -
4-Hydroxy-L-glutamate:2-oxoglutarate aminotransferase | 2-Oxoglutarate + 4-Hydroxy-L-glutamate <-> L-Glutamate + 4-Hydroxy-2-oxoglutarate | cytosol | 2.6.1.23, 2.6.1.1 | - | -
10-Formyltetrahydrofolate:L-glutamate ligase (ADP-forming) | ATP + L-Glutamate + 10-Formyltetrahydrofolate -> ADP + Phosphate + H+ + 10-Formyl-THF-L-glutamate | cytosol | 6.3.2.12, 6.3.2.17 | - | -
10-Formyltetrahydrofolyl L-glutamate:L-glutamate gamma-ligase | ATP + L-Glutamate + 10-Formyl-THF-L-glutamate -> ADP + Phosphate + H+ + 10-Formyl-THF-polyglutamate | cytosol | 6.3.2.17 | - | -
Oxalosuccinate:NADP+ oxidoreductase (decarboxylating) | NADPH + CO2 + 2-Oxoglutarate -> NADP + 2 H+ + Oxalosuccinate | cytosol | 1.1.1.42 | - | -
rxn11732 | NADH + 2-Oxoglutarate + H+ -> NAD + 2-Hydroxyglutarate | cytosol | 1.1.1.95 | - | -
2-oxobutanoate:ferredoxin 2-oxidoreductase (CoA-propionylating) | CoA + 2-Oxobutyrate + Oxidizedferredoxin <-> CO2 + H+ + Propionyl-CoA + Reducedferredoxin | cytosol | 1.2.7.1, 1.2.7.2 | - | -
3-(indol-3-yl)pyruvate:ferredoxin oxidoreductase | CO2 + H+ + S-2-(Indol-3-yl)acetyl-CoA + Reducedferredoxin -> CoA + Indolepyruvate + Oxidizedferredoxin | cytosol | 1.2.7.8 | - | -
PDH2 | CoA + Pyruvate + FMN + H+ -> CO2 + Acetyl-CoA + FMNH2 | cytosol | 1.2.7.1 | - | -
cob(II)yrinic acid-a,c-diamide:FMN oxidoreductase | FMN + 2 H+ + 2 Cob(II)yrinate diamide <-> FMNH2 + 2 Cob(I)yrinate diamide | cytosol | 1.16.8.1 | - | -
TMDSf | 5-10-Methylenetetrahydrofolate + dUMP + FMNH2 <-> FMN + Tetrahydrofolate + dTMP | cytosol | 2.1.1.45 | - | -
glycine-cleavage system (lipoamide) irreversible, mitochondrial | Tetrahydrofolate + S-aminomethyldihydrolipoamide <-> NH3 + 5-10-Methylenetetrahydrofolate + Dihydrolipoamide | cytosol | 2.1.2.10 | - | -
5-Methyltetrahyfrofolate:(acceptor) oxidoreductase | 5-10-Methylenetetrahydrofolate + FADH2 <-> FAD + 5-Methyltetrahydrofolate | cytosol | 1.5.1.20, 1.7.99.5 | - | -
5,10-Methylenetetrahydrofolate:tRNA-UpsiC | 5-10-Methylenetetrahydrofolate + FADH2 + tRNA UpsiC -> FAD + Tetrahydrofolate + tRNA TpsiC | cytosol | 2.1.1.74 | - | -
Dihydrolipoamide:NAD+ oxidoreductase | NAD + Dihydrolipoamide <-> NADH + H+ + Lipoamide | cytosol | 1.8.1.4 | - | -
glycine-cleavage complex (lipoamide), mitochondrial | Glycine + H+ + Lipoamide <-> CO2 + S-aminomethyldihydrolipoamide | cytosol | 1.4.4.2 | - | -
Hypothetical enzyme | H2O + Pyruvate + Glyceraldehyde3-phosphate -> Phosphate + CO2 + 1-Deoxy-D-xylulose | cytosol | - | - | -
thiazole synthesis from xylulose | L-Tyrosine + L-Cysteine + 1-Deoxy-D-xylulose -> H2O + CO2 + NH3 + Pyruvate + 2 H+ + 4-Methyl-5--2-hydroxyethyl-thiazole + 4-Hydroxy-benzylalcohol | cytosol | - | - | -
rxn90004 | Pyruvate + dCTP <-> Phosphoenolpyruvate + dCDP | cytosol | 2.7.1.40 | - | -
CTP:pyruvate O2-phosphotransferase | Phosphoenolpyruvate + CDP -> Pyruvate + CTP | cytosol | 2.7.1.40 | - | -
rxn90005 | Pyruvate + TTP <-> Phosphoenolpyruvate + dTDP | cytosol | 2.7.1.40 | - | -
UTP:pyruvate O2-phosphotransferase | UDP + Phosphoenolpyruvate -> Pyruvate + UTP | cytosol | 2.7.1.40 | - | -
UTP:D-fructose-6-phosphate 1-phosphotransferase | UTP + D-fructose-6-phosphate -> UDP + D-fructose-1,6-bisphosphate | cytosol | 2.7.1.11 | - | -
UTP:Sedoheptulose 7-phosphate 1-phosphotransferase | UTP + Sedoheptulose7-phosphate -> UDP + Sedoheptulose 1,7-bisphosphate | cytosol | 2.7.1.11 | - | -
UDP-N-acetylglucosamine diphosphorylase | UTP + N-Acetyl-D-glucosamine1-phosphate <-> PPi + UDP-N-acetyl-D-galactosamine | cytosol | 2.7.7.23 | - | -
UDP-N-acetyl-D-galactosamine pyrophosphohydrolase (periplasm) | H2O + UDP-N-acetyl-D-galactosamine -> UMP + N-Acetyl-D-galactosamine 1-phosphate | cytosol | 3.6.1.45 | - | -
UDPMurAc(oyl-L-Ala-D-gamma-Glu-L-Lys-D-Ala-D-Ala):undecaprenyl- | Undecaprenylphosphate + UDP-N-acetylmuramoyl-L-alanyl-D-glutamyl-L-lysyl-D-alanyl-D-alanine <-> UMP + N-acetylmuramoyl-L-alanyl-D-glutamyl-L-lysyl-D-alanyl-D-alanine-diphosphoundecaprenol | cytosol | 2.7.8.13 | - | -
UDP-N-acetylglucosamine-N-acetylmuramyl-(pentapeptide)pyrophosphoryl-undecaprenol N-acetylglucosamine transferase | UDP-N-acetylglucosamine + N-acetylmuramoyl-L-alanyl-D-glutamyl-L-lysyl-D-alanyl-D-alanine-diphosphoundecaprenol <-> UDP + Undecaprenyl-diphospho-N-acetylmuramoyl-(N-acetylglucosamine)-L-alanyl-D-glutamyl-L-lysyl-D-alanyl-D-alanine | cytosol | 2.4.1.227 | - | -
Undecaprenyl-diphospho-N-acetylmuramoyl-(N-acetylglucosamine)- | ATP + NH3 + Undecaprenyl-diphospho-N-acetylmuramoyl-(N-acetylglucosamine)-L-alanyl-D-glutamyl-L-lysyl-D-alanyl-D-alanine -> ADP + Phosphate + H+ + Undecaprenyl-diphospho-N-acetylmuramoyl-(N-acetylglucosamine)-L-alanyl-D-glutaminyl-L-lysyl-D-alanyl-D-alanine | cytosol | 6.3.1.2 | - | -
mevalonate kinase (utp) | UTP + Mevalonic acid -> UDP + 5-phosphomevalonate | cytosol | 2.7.1.36 | - | -
ITP:pyruvate O2-phosphotransferase | Phosphoenolpyruvate + IDP -> Pyruvate + ITP | cytosol | 2.7.1.40 | - | -
ITP:D-fructose-6-phosphate 1-phosphotransferase | ITP + D-fructose-6-phosphate -> IDP + D-fructose-1,6-bisphosphate | cytosol | 2.7.1.11 | - | -
adentylate kinase (ITP) | AMP + ITP <-> ADP + IDP | cytosol | 2.7.4.3 | - | -
ITP:Sedoheptulose 7-phosphate 1-phosphotransferase | ITP + Sedoheptulose7-phosphate -> IDP + Sedoheptulose 1,7-bisphosphate | cytosol | 2.7.1.11 | - | -
CTP:D-fructose-6-phosphate 1-phosphotransferase | CTP + D-fructose-6-phosphate -> CDP + D-fructose-1,6-bisphosphate | cytosol | 2.7.1.11 | - | -
CTP:Sedoheptulose 7-phosphate 1-phosphotransferase | CTP + Sedoheptulose7-phosphate -> CDP + Sedoheptulose 1,7-bisphosphate | cytosol | 2.7.1.11 | - | -
CDP-diacylglycerol synthetase (n-C12:0) | CTP + 1,2-didodecanoyl-sn-glycerol 3-phosphate <-> PPi + CDP-1,2-didodecanoylglycerol | cytosol | 2.7.7.41 | - | -
Phosphatidylglycerol synthase (n-C12:0) | Glycerol-3-phosphate + CDP-1,2-didodecanoylglycerol <-> CMP + Phosphatidylglycerophosphate didodecanoyl | cytosol | 2.7.8.5 | - | -
phosphatidylglycerol phosphate phosphatase (n-C14:0) | H2O + Phosphatidylglycerophosphate didodecanoyl -> Phosphate + H+ + Phosphatidylglycerol didodecanoyl | cytosol | 3.1.3.27 | - | -
Phosphatidylserine syntase (n-C12:0) | L-Serine + CDP-1,2-didodecanoylglycerol -> CMP + H+ + phosphatidylserine didodecanoyl | cytosol | 2.7.8.8 | - | -
Phosphatidylserine decarboxylase (n-C12:0) | 2 H+ + phosphatidylserine didodecanoyl <-> CO2 + phosphatidylethanolamine didodecanoyl | cytosol | 4.1.1.65 | - | -
CDP-diacylglycerol synthetase (n-C14:0) | CTP + 1,2-ditetradecanoyl-sn-glycerol 3-phosphate <-> PPi + CDP-1,2-ditetradecanoylglycerol | cytosol | 2.7.7.41 | - | -
Phosphatidylglycerol synthase (n-C14:0) | Glycerol-3-phosphate + CDP-1,2-ditetradecanoylglycerol <-> CMP + Phosphatidylglycerophosphate ditetradecanoyl | cytosol | 2.7.8.5 | - | -
phosphatidylglycerol phosphate phosphatase (n-C14:0) | H2O + Phosphatidylglycerophosphate ditetradecanoyl -> Phosphate + H+ + Phosphatidylglycerol ditetradecanoyl | cytosol | 3.1.3.27 | - | -
Phosphatidylserine syntase (n-C14:0) | L-Serine + CDP-1,2-ditetradecanoylglycerol -> CMP + H+ + phosphatidylserine ditetradecanoyl | cytosol | 2.7.8.8 | - | -
Phosphatidylserine decarboxylase (n-C14:0) | 2 H+ + phosphatidylserine ditetradecanoyl <-> CO2 + phosphatidylethanolamine ditetradecanoyl | cytosol | 4.1.1.65 | - | -
CDP-diacylglycerol synthetase (n-C14:1) | CTP + 1,2-ditetradec-7-enoyl-sn-glycerol 3-phosphate <-> PPi + CDP-1,2-ditetradec-7-enoylglycerol | cytosol | 2.7.7.41 | - | -
Phosphatidylglycerol synthase (n-C14:1) | Glycerol-3-phosphate + CDP-1,2-ditetradec-7-enoylglycerol <-> CMP + Phosphatidylglycerophosphate ditetradec-7-enoyl | cytosol | 2.7.8.5 | - | -
phosphatidylglycerol phosphate phosphatase (n-C14:1) | H2O + Phosphatidylglycerophosphate ditetradec-7-enoyl -> Phosphate + H+ + Phosphatidylglycerol ditetradec-7-enoyl | cytosol | 3.1.3.27 | - | -
Phosphatidylserine syntase (n-C14:1) | L-Serine + CDP-1,2-ditetradec-7-enoylglycerol -> CMP + H+ + phosphatidylserine ditetradec-7-enoyl | cytosol | 2.7.8.8 | - | -
Phosphatidylserine decarboxylase (n-C14:1) | 2 H+ + phosphatidylserine ditetradec-7-enoyl <-> CO2 + phosphatidylethanolamine ditetradec-7-enoyl | cytosol | 4.1.1.65 | - | -
CDP-diacylglycerol synthetase (n-C16:0) | CTP + 1,2-dihexadecanoyl-sn-glycerol 3-phosphate <-> PPi + CDP-1,2-dihexadecanoylglycerol | cytosol | 2.7.7.41 | - | -
Phosphatidylglycerol synthase (n-C16:0) | Glycerol-3-phosphate + CDP-1,2-dihexadecanoylglycerol -> CMP + Phosphatidylglycerophosphate dihexadecanoyl | cytosol | 2.7.8.5 | - | -
phosphatidylglycerol phosphate phosphatase (n-C16:0) | H2O + Phosphatidylglycerophosphate dihexadecanoyl -> Phosphate + H+ + Phosphatidylglycerol dihexadecanoyl | cytosol | 3.1.3.27 | - | -
Phosphatidylserine syntase (n-C16:0) | L-Serine + CDP-1,2-dihexadecanoylglycerol -> CMP + H+ + phosphatidylserine dihexadecanoyl | cytosol | 2.7.8.8 | - | -
Phosphatidylserine decarboxylase (n-C16:0) | 2 H+ + phosphatidylserine dihexadecanoyl <-> CO2 + phosphatidylethanolamine dihexadecanoyl | cytosol | 4.1.1.65 | - | -
CDP-diacylglycerol synthetase (n-C16:1) | CTP + 1,2-dihexadec-9-enoyl-sn-glycerol 3-phosphate <-> PPi + CDP-1,2-dihexadec-9-enoylglycerol | cytosol | 2.7.7.41 | - | -
Phosphatidylglycerol synthase (n-C16:1) | Glycerol-3-phosphate + CDP-1,2-dihexadec-9-enoylglycerol <-> CMP + Phosphatidylglycerophosphate dihexadec-9-enoyl | cytosol | 2.7.8.5 | - | -
phosphatidylglycerol phosphate phosphatase (n-C16:1) | H2O + Phosphatidylglycerophosphate dihexadec-9-enoyl -> Phosphate + H+ + Phosphatidylglycerol dihexadec-9-enoyl | cytosol | 3.1.3.27 | - | -
cyclopropane fatty acid synthase (Phosphatidylglycerol, n-C16:0) | 2 S-Adenosyl-L-methionine + Phosphatidylglycerol dihexadec-9-enoyl -> 2 S-Adenosyl-homocysteine + 2 H+ + cyclopropane phosphatidylglycerol dihexadec-9,10-cyclo-anoyl | cytosol | 2.1.1.79 | - | -
Phosphatidylserine syntase (n-C16:1) | L-Serine + CDP-1,2-dihexadec-9-enoylglycerol -> CMP + H+ + phosphatidylserine dihexadec-9-enoyl | cytosol | 2.7.8.8 | - | -
Phosphatidylserine decarboxylase (n-C16:1) | 2 H+ + phosphatidylserine dihexadec-9-enoyl <-> CO2 + phosphatidylethanolamine dihexadec-9enoyl | cytosol | 4.1.1.65 | - | -
cyclopropane fatty acid synthase (Phosphatidylethanolamine, n-C16:0) | 2 S-Adenosyl-L-methionine + phosphatidylethanolamine dihexadec-9enoyl -> 2 S-Adenosyl-homocysteine + 3 H+ + cyclopropane phosphatidylethanolamine dihexadec-9,10-cyclo-anoyl | cytosol | 2.1.1.79 | - | -
CDP-diacylglycerol synthetase (n-C18:0) | CTP + 1,2-dioctadecanoyl-sn-glycerol 3-phosphate <-> PPi + CDP-1,2-dioctadecanoylglycerol | cytosol | 2.7.7.41 | - | -
Phosphatidylglycerol synthase (n-C18:0) | Glycerol-3-phosphate + CDP-1,2-dioctadecanoylglycerol <-> CMP + Phosphatidylglycerophosphate dioctadecanoyl | cytosol | 2.7.8.5 | - | -
phosphatidylglycerol phosphate phosphatase (n-C18:0) | H2O + Phosphatidylglycerophosphate dioctadecanoyl -> Phosphate + H+ + Phosphatidylglycerol dioctadecanoyl | cytosol | 3.1.3.27 | - | -
Phosphatidylserine syntase (n-C18:0) | L-Serine + CDP-1,2-dioctadecanoylglycerol -> CMP + H+ + phosphatidylserine dioctadecanoyl | cytosol | 2.7.8.8 | - | -
Phosphatidylserine decarboxylase (n-C18:0) | 2 H+ + phosphatidylserine dioctadecanoyl <-> CO2 + phosphatidylethanolamine dioctadecanoyl | cytosol | 4.1.1.65 | - | -
CDP-diacylglycerol synthetase (n-C18:1) | CTP + 1,2-dioctadec-11-enoyl-sn-glycerol 3-phosphate <-> PPi + CDP-1,2-dioctadec-11-enoylglycerol | cytosol | 2.7.7.41 | - | -
Phosphatidylglycerol synthase (n-C18:1) | Glycerol-3-phosphate + CDP-1,2-dioctadec-11-enoylglycerol <-> CMP + Phosphatidylglycerophosphate dioctadec-11-enoyl | cytosol | 2.7.8.5 | - | -
phosphatidylglycerol phosphate phosphatase (n-C18:1) | H2O + Phosphatidylglycerophosphate dioctadec-11-enoyl -> Phosphate + H+ + Phosphatidylglycerol dioctadec-11-enoyl | cytosol | 3.1.3.27 | - | -
cyclopropane fatty acid synthase (Phosphatidylglycerol, n-C18:0) | 2 S-Adenosyl-L-methionine + Phosphatidylglycerol dioctadec-11-enoyl -> 2 S-Adenosyl-homocysteine + 2 H+ + cyclopropane phosphatidylglycerol dioctadec-11,12-cyclo-anoyl | cytosol | 2.1.1.79 | - | -
Phosphatidylserine syntase (n-C18:1) | L-Serine + CDP-1,2-dioctadec-11-enoylglycerol -> CMP + H+ + phosphatidylserine dioctadec-11-enoyl | cytosol | 2.7.8.8 | - | -
Phosphatidylserine decarboxylase (n-C18:1) | 2 H+ + phosphatidylserine dioctadec-11-enoyl <-> CO2 + phosphatidylethanolamine dioctadec-11-enoyl | cytosol | 4.1.1.65 | - | -
cyclopropane fatty acid synthase (Phosphatidylethanolamine, n-C18:0) | 2 S-Adenosyl-L-methionine + phosphatidylethanolamine dioctadec-11-enoyl -> 2 S-Adenosyl-homocysteine + 3 H+ + cyclopropane phosphatidylethanolamine dioctadec-11,12-cyclo-anoyl | cytosol | 2.1.1.79 | - | -
ribonucleoside-triphosphate reductase (CTP) (flavodoxin) | CTP + flavodoxin (reduced) <-> H2O + dCTP + flavodoxin (oxidized) | cytosol | - | - | -
flavodoxin reductase (NADPH) | NADPH + H+ + flavodoxin (oxidized) <-> NADP + flavodoxin (reduced) | cytosol | 1.18.1.2 | - | -
ribonucleoside-triphosphate reductase (ATP) (flavodoxin) | ATP + flavodoxin (reduced) <-> H2O + dATP + flavodoxin (oxidized) | cytosol | - | - | -
rxn90003 | H+ + dATP + 3-Phosphoglycerate <-> dADP + 1,3-Bisphospho-D-glycerate | cytosol | 2.7.2.3 | - | -
rxn90002 | H+ + 3-Phosphoglycerate + dGTP <-> 1,3-Bisphospho-D-glycerate + dGDP | cytosol | 2.7.2.3 | - | -
phosphopantothenate-cysteine ligase | CTP + L-Cysteine + 4-phosphopantothenate -> Phosphate + H+ + CDP + (R)-4'-Phosphopantothenoyl-L-cysteine | cytosol | 6.3.2.5 | - | -
isoheptadecanoyl-phosphatidate cytidylyltransferase | CTP + 1,2-diisoheptadecanoyl-sn-glycerol 3-phosphate <-> PPi + CDP-1,2-diisoheptadecanoylglycerol | cytosol | 2.7.7.41 | - | -
isoheptadecanoyl-CDPdiacylglycerol-serine O-phosphatidyltransferase | L-Serine + CDP-1,2-diisoheptadecanoylglycerol -> CMP + H+ + Diisoheptadecanoylphosphatidylserine | cytosol | 2.7.8.8 | - | -
isoheptadecanoyl-CDPdiacylglycerol:sn-glycerol-3-phosphate 3-phosphatidyltransferase | Glycerol-3-phosphate + CDP-1,2-diisoheptadecanoylglycerol -> CMP + Diisoheptadecanoylphosphatidylglycerophosphate | cytosol | 2.7.8.5 | - | -
isoheptadecanoyl-Phosphatidylglycerophosphate phosphohydrolase | H2O + Diisoheptadecanoylphosphatidylglycerophosphate -> Phosphate + H+ + Diisoheptadecanoylphosphatidylglycerol | cytosol | 3.1.3.27 | - | -
anteisoheptadecanoyl-phosphatidate cytidylyltransferase | CTP + 1,2-dianteisoheptadecanoyl-sn-glycerol 3-phosphate <-> PPi + CDP-1,2-dianteisoheptadecanoylglycerol | cytosol | 2.7.7.41 | - | -
anteisoheptadecanoyl-CDPdiacylglycerol-serine O-phosphatidyltransferase | L-Serine + CDP-1,2-dianteisoheptadecanoylglycerol -> CMP + H+ + Dianteisoheptadecanoylphosphatidylserine | cytosol | 2.7.8.8 | - | -
anteisoheptadecanoyl-CDPdiacylglycerol:sn-glycerol-3-phosphate 3-phosphatidyltransferase | Glycerol-3-phosphate + CDP-1,2-dianteisoheptadecanoylglycerol -> CMP + Dianteisoheptadecanoylphosphatidylglycerophosphate | cytosol | 2.7.8.5 | - | -
anteisoheptadecanoyl-Phosphatidylglycerophosphate phosphohydrolase | H2O + Dianteisoheptadecanoylphosphatidylglycerophosphate -> Phosphate + H+ + Dianteisoheptadecanoylphosphatidylglycerol | cytosol | 3.1.3.27 | - | -
isotetradecanoyl-phosphatidate cytidylyltransferase | CTP + 1,2-diisotetradecanoyl-sn-glycerol 3-phosphate <-> PPi + CDP-1,2-diisotetradecanoylglycerol | cytosol | 2.7.7.41 | - | -
isotetradecanoyl-CDPdiacylglycerol-serine O-phosphatidyltransferase | L-Serine + CDP-1,2-diisotetradecanoylglycerol -> CMP + H+ + Diisotetradecanoylphosphatidylserine | cytosol | 2.7.8.8 | - | -
isotetradecanoyl-CDPdiacylglycerol:sn-glycerol-3-phosphate 3-phosphatidyltransferase | Glycerol-3-phosphate + CDP-1,2-diisotetradecanoylglycerol -> CMP + Diisotetradecanoylphosphatidylglycerophosphate | cytosol | 2.7.8.5 | - | -
isotetradecanoyl-Phosphatidylglycerophosphate phosphohydrolase | H2O + Diisotetradecanoylphosphatidylglycerophosphate -> Phosphate + H+ + Diisotetradecanoylphosphatidylglycerol | cytosol | 3.1.3.27 | - | -
isopentadecanoyl-phosphatidate cytidylyltransferase | CTP + 1,2-diisopentadecanoyl-sn-glycerol 3-phosphate <-> PPi + CDP-1,2-diisopentadecanoylglycerol | cytosol | 2.7.7.41 | - | -
isopentadecanoyl-CDPdiacylglycerol-serine O-phosphatidyltransferase | L-Serine + CDP-1,2-diisopentadecanoylglycerol -> CMP + H+ + Diisopentadecanoylphosphatidylserine | cytosol | 2.7.8.8 | - | -
isopentadecanoyl-CDPdiacylglycerol:sn-glycerol-3-phosphate 3-phosphatidyltransferase | Glycerol-3-phosphate + CDP-1,2-diisopentadecanoylglycerol -> CMP + Diisopentadecanoylphosphatidylglycerophosphate | cytosol | 2.7.8.5 | - | -
isopentadecanoyl-Phosphatidylglycerophosphate phosphohydrolase | H2O + Diisopentadecanoylphosphatidylglycerophosphate -> Phosphate + H+ + Diisopentadecanoylphosphatidylglycerol | cytosol | 3.1.3.27 | - | -
anteisopentadecanoyl-phosphatidate cytidylyltransferase | CTP + 1,2-dianteisopentadecanoyl-sn-glycerol 3-phosphate <-> PPi + CDP-1,2-dianteisopentadecanoylglycerol | cytosol | 2.7.7.41 | - | -
anteisopentadecanoyl-CDPdiacylglycerol-serine O-phosphatidyltransferase | L-Serine + CDP-1,2-dianteisopentadecanoylglycerol -> CMP + H+ + Dianteisopentadecanoylphosphatidylserine | cytosol | 2.7.8.8 | - | -
anteisopentadecanoyl-CDPdiacylglycerol:sn-glycerol-3-phosphate 3-phosphatidyltransferase | Glycerol-3-phosphate + CDP-1,2-dianteisopentadecanoylglycerol -> CMP + Dianteisopentadecanoylphosphatidylglycerophosphate | cytosol | 2.7.8.5 | - | -
anteisopentadecanoyl-Phosphatidylglycerophosphate phosphohydrolase | H2O + Dianteisopentadecanoylphosphatidylglycerophosphate -> Phosphate + H+ + Dianteisopentadecanoylphosphatidylglycerol | cytosol | 3.1.3.27 | - | -
isohexadecanoyl-phosphatidate cytidylyltransferase | CTP + 1,2-diisohexadecanoyl-sn-glycerol 3-phosphate <-> PPi + CDP-1,2-diisohexadecanoylglycerol | cytosol | 2.7.7.41 | - | -
isohexadecanoyl-CDPdiacylglycerol-serine O-phosphatidyltransferase | L-Serine + CDP-1,2-diisohexadecanoylglycerol -> CMP + H+ + Diisohexadecanoylphosphatidylserine | cytosol | 2.7.8.8 | - | -
isohexadecanoyl-CDPdiacylglycerol:sn-glycerol-3-phosphate 3-phosphatidyltransferase | Glycerol-3-phosphate + CDP-1,2-diisohexadecanoylglycerol -> CMP + Diisohexadecanoylphosphatidylglycerophosphate | cytosol | 2.7.8.5 | - | -
isohexadecanoyl-Phosphatidylglycerophosphate phosphohydrolase | H2O + Diisohexadecanoylphosphatidylglycerophosphate -> Phosphate + H+ + Diisohexadecanoylphosphatidylglycerol | cytosol | 3.1.3.27 | - | -
(S)-2-Aceto-2-hydroxybutanoate pyruvate-lyase (carboxylating) | 2-Oxobutyrate + 2-Hydroxyethyl-ThPP -> TPP + 2-Aceto-2-hydroxybutanoate | cytosol | 2.2.1.6 | - | -
D-xylulose-5-phosphate:thiamin diphosphate | TPP + D-Xylulose5-phosphate <-> Glyceraldehyde3-phosphate + 2-(1,2-Dihydroxyethyl)-TPP | cytosol | 2.2.1.1, 2.2.1.3 | - | -
D-Sedoheptulose-7-phosphate:thiamin diphosphate | TPP + Sedoheptulose7-phosphate <-> ribose-5-phosphate + 2-(1,2-Dihydroxyethyl)-TPP | cytosol | 2.2.1.1 | - | -
thiamin diphosphatase, extracellular | 2 H2O + TPP -> 2 Phosphate + 2 H+ + Thiamin | cytosol | 3.1.3.2 | - | -
D-Fructose-2,6-bisphosphate 2-phosphohydrolase | H2O + D-Fructose 2,6-bisphosphate -> Phosphate + H+ + D-fructose-6-phosphate | cytosol | 3.1.3.46 | - | -
D-Glucose-6-phosphate ketol-isomerase | D-glucose-6-phosphate <-> D-fructose-6-phosphate | cytosol | 5.3.1.9 | - | -
D-Mannose-6-phosphate ketol-isomerase | D-mannose-6-phosphate <-> D-fructose-6-phosphate | cytosol | 5.3.1.8 | - | -
Glycerophosphodiester glycerophosphohydrolase | H2O + Glycerophosphodiester -> Alcohol + Glycerol-3-phosphate | cytosol | 3.1.4.46 | - | -
thiol-containing-reductant:hydroperoxide oxidoreductase | H2O + Alcohol + R-S-S-R -> 2 RSH + ROOH | cytosol | 1.11.1.15 | - | -
thiol-containing-reductant:hydroperoxide oxidoreductase | 2 RSH + ROOH <-> H2O + ROH + R-S-S-R | cytosol | 1.11.1.15 | - | -
G3POA_BS | Glycerol-3-phosphate + 0.1 Palmitoyl-CoA + 0.03 strcoa + 0.03 Myristoyl-CoA + 0.07 fa11coa + 0.17 fa12coa + 0.01 fa1coa + 0.2 fa3coa + 0.34 fa4coa + 0.05 fa6coa <-> CoA + 0.01 1ag3p_BS | cytosol | 2.3.1.15 | - | -
glycerol-3-phosphate O-acyltransferase | Glycerol-3-phosphate + 0.1 Palmitoyl-CoA + 0.03 strcoa + 0.03 Myristoyl-CoA + 0.07 Iso-C17:0 CoA + 0.17 Anteiso-C17:0 CoA + 0.01 Iso-C14:0 CoA + 0.2 Iso-C15:0 CoA + 0.34 Anteiso-C15:0 CoA + 0.05 Iso-C16:0 CoA <-> CoA + 0.01 1ag3p_BS | cytosol | 2.3.1.15 | - | -
glycerol-3-phosphate acyltransferase (C12:0) | Glycerol-3-phosphate + Dodecanoyl-ACP -> ACP + 1-dodecanoyl-sn-glycerol 3-phosphate | cytosol | 2.3.1.15 | - | -
tetradecanoyl-ACP:[acyl-carrier-protein] transferase | CoA + Myristoyl-ACP <-> Myristoyl-CoA + ACP | cytosol | 2.3.1.1 | - | -
myristoyl-glycerol-3-phosphate O-acyltransferase | Glycerol-3-phosphate + Myristoyl-CoA -> CoA + 1-tetradecanoyl-sn-glycerol 3-phosphate | cytosol | 2.3.1.15 | - | -
acyl-[acyl-carrier-protein] synthetase (n-C14:0) | ATP + H+ + Myristic acid + ACP <-> PPi + AMP + Myristoyl-ACP | cytosol | 6.2.1.20 | - | -
glycerol-3-phosphate acyltransferase (C14:0) | Glycerol-3-phosphate + Myristoyl-ACP -> ACP + 1-tetradecanoyl-sn-glycerol 3-phosphate | cytosol | 2.3.1.15 | - | -
acyl-[acyl-carrier-protein] synthetase  (n-C14:1) | ATP + H+ + ACP + tetradecenoate <-> PPi + AMP + Tetradecenoyl-ACP | cytosol | 6.2.1.20 | - | -
glycerol-3-phosphate acyltransferase (C14:1) | Glycerol-3-phosphate + Tetradecenoyl-ACP <-> ACP + 1-tetradec-7-enoyl-sn-glycerol 3-phosphate | cytosol | 2.3.1.15 | - | -
acyl-[acyl-carrier-protein] synthetase  (n-C16:0) | ATP + H+ + Palmitate + ACP <-> PPi + AMP + Palmitoyl-ACP | cytosol | 6.2.1.20 | - | -
glycerol-3-phosphate acyltransferase (C16:0) | Glycerol-3-phosphate + Palmitoyl-ACP -> ACP + 1-hexadecanoyl-sn-glycerol 3-phosphate | cytosol | 2.3.1.15 | - | -
acyl-[acyl-carrier-protein] synthetase  (n-C16:1) | ATP + H+ + ACP + hexadecenoate <-> PPi + AMP + Hexadecenoyl-ACP | cytosol | 6.2.1.20 | - | -
glycerol-3-phosphate acyltransferase (C16:1) | Glycerol-3-phosphate + Hexadecenoyl-ACP -> ACP + 1-hexadec-9-enoyl-sn-glycerol 3-phosphate | cytosol | 2.3.1.15 | - | -
acyl-[acyl-carrier-protein] synthetase  (n-C18:1) | ATP + H+ + ACP + octadecenoate -> PPi + AMP + Octadecenoyl-ACP | cytosol | 6.2.1.20 | - | -
glycerol-3-phosphate acyltransferase (C18:1) | Glycerol-3-phosphate + Octadecenoyl-ACP <-> ACP + 1-octadec-11-enoyl-sn-glycerol 3-phosphate | cytosol | 2.3.1.15 | - | -
acyl-[acyl-carrier-protein] synthetase  (n-C12:0) | ATP + H+ + ddca + ACP <-> PPi + AMP + Dodecanoyl-ACP | cytosol | 6.2.1.20 | - | -
acyl-[acyl-carrier-protein] synthetase  (n-C8:0) | ATP + H+ + octanoate + ACP <-> PPi + AMP + Octanoyl-ACP | cytosol | 6.2.1.20 | - | -
glycerol-3-phosphate acyltransferase (C18:0) | Glycerol-3-phosphate + Octadecanoyl-ACP -> ACP + 1-octadecanoyl-sn-glycerol 3-phosphate | cytosol | 2.3.1.15 | - | -
palmitoyl-glycerol-3-phosphate O-acyltransferase | Glycerol-3-phosphate + Palmitoyl-CoA -> CoA + 1-hexadecanoyl-sn-glycerol 3-phosphate | cytosol | 2.3.1.15 | - | -
isoheptadecanoyl-glycerol-3-phosphate O-acyltransferase | Glycerol-3-phosphate + fa11coa -> CoA + 1-isoheptadecanoyl-sn-glycerol 3-phosphate | cytosol | 2.3.1.15 | - | -
anteisoheptadecanoyl-glycerol-3-phosphate O-acyltransferase | Glycerol-3-phosphate + fa12coa -> CoA + 1-anteisoheptadecanoyl-sn-glycerol 3-phosphate | cytosol | 2.3.1.15 | - | -
isotetradecanoyl-glycerol-3-phosphate O-acyltransferase | Glycerol-3-phosphate + fa1coa -> CoA + 1-isotetradecanoyl-sn-glycerol 3-phosphate | cytosol | 2.3.1.15 | - | -
isopentadecanoyl-glycerol-3-phosphate O-acyltransferase | Glycerol-3-phosphate + fa3coa -> CoA + 1-isopentadecanoyl-sn-glycerol 3-phosphate | cytosol | 2.3.1.15 | - | -
anteisopentadecanoyl-glycerol-3-phosphate O-acyltransferase | Glycerol-3-phosphate + fa4coa -> CoA + 1-anteisopentadecanoyl-sn-glycerol 3-phosphate | cytosol | 2.3.1.15 | - | -
isohexadecanoyl-glycerol-3-phosphate O-acyltransferase | Glycerol-3-phosphate + fa6coa -> CoA + 1-isohexadecanoyl-sn-glycerol 3-phosphate | cytosol | 2.3.1.15 | - | -
2-Methyl-3-oxopropanoate:NAD+ oxidoreductase (CoA-propanoylating) | NAD + CoA + 3-Oxo-2-methylpropanoate -> NADH + CO2 + Propionyl-CoA | cytosol | 1.2.1.27 | - | -
Glycerone phosphate phosphohydrolase (alkaline optimum) | H2O + Glycerone-phosphate -> Phosphate + H+ + Glycerone | cytosol | 3.1.3.1 | - | -
Dethiobiotin:sulfur sulfurtransferase | 2 S + Dethiobiotin -> BIOT + H2S | cytosol | 2.8.1.6 | - | -
sn-Glycero-3-phospho-1-inositol glycerophosphohydrolase | H2O + sn-glycero-3-Phospho-1-inositol -> Glycerol-3-phosphate + L-Inositol | cytosol | 3.1.4.44, 3.1.4.46 | - | -
S-(5-deoxy-D-ribos-5-yl)-L-homocysteine homocysteine-lyase | H2O + S-Ribosylhomocysteine -> D-Ribose + Homocysteine | cytosol | 4.4.1.21 | - | -
citrate hydro-lyase | Citrate <-> Isocitrate | cytosol | 4.2.1.3 | - | -
Lactose 6-phosphate galactohydrolase | H2O + Lactose-6-phosphate -> Phosphate + H+ + LACT | cytosol | 3.2.1.23 | - | -
Lactose galactohydrolase | H2O + LACT -> D-Glucose + Galactose | cytosol | 3.2.1.108, 3.2.1.23 | - | -
Amylomaltase (maltohexaose) | Maltose + Maltohexaose <-> D-Glucose + Maltoheptaose | cytosol | 2.4.1.25 | - | -
Glucokinase | ATP + D-Glucose -> ADP + beta-D-Glucose 6-phosphate | cytosol | 2.7.1.2 | - | -
3-Hydroxy-2-methylpropanoate:NAD+ oxidoreductase | NADH + H+ + 3-Oxo-2-methylpropanoate -> NAD + 3-Hydroxyisobutyrate | cytosol | 1.1.1.31, 1.1.1.35 | - | -
Pyrimidine-5'-nucleotide phosphoribo(deoxyribo)hydrolase | H2O + Pyrimidine 5'-nucleotide -> 3 H+ + ribose-5-phosphate + Pyrimidine | cytosol | 3.2.2.10 | - | -
ATP:streptomycin 3''-adenylyltransferase | ATP + Streptomycin -> PPi + 3''-Adenylylstreptomycin | cytosol | 2.7.7.47 | - | -
Shikimate:NADP+ 5-oxidoreductase | NADPH + H+ + 5-Dehydroshikimate -> NADP + Shikimate | cytosol | 1.1.1.25 | - | -
Allantoin amidohydrolase | H2O + Allantoin -> H+ + Allantoate | cytosol | 3.5.2.5 | - | -
Hydorogen-peroxide:hydrogen-peroxide oxidoreductase | 3 O2 + 2 3-Hydroxyanthranilate -> 3 H2O2 + Cinnavalininate | cytosol | 1.11.1.6 | - | -
D-O-Phosphoserine phosphohydrolase | H2O + D-O-Phosphoserine -> Phosphate + H+ + D-Serine | cytosol | 3.1.3.3 | - | -
2-Propyn-1-al:NAD+ oxidoreductase | H2O + NAD + 2-Propyn-1-al -> NADH + 2 H+ + Propynoate | cytosol | 1.2.1.3 | - | -
dTDPglucose 4-epimerase | dTDPglucose <-> dTDP-galactose | cytosol | 5.1.3.2 | - | -
rxn02260 | ADP + Phosphate + 3-Hydroxypropanoyl-CoA <-> ATP + CoA + Hydracrylic acid | cytosol | 3.1.2.4, 6.2.1.- | - | -
Galactosylglycerol galactohydrolase | H2O + Galactosylglycerol -> Glycerol + Galactose | cytosol | 3.2.1.23 | - | -
(S,S)-Butane-2,3-diol:NAD+ oxidoreductase | NAD + (S,S)-2,3-Butanediol <-> NADH + H+ + (S)-Acetoin | cytosol | 1.1.1.76 | - | -
N-Acetylmuramoyl-Ala amidohydrolase | H2O + N-Acetylmuramoyl-Ala <-> L-Alanine + N-Acetyl-D-muramoate | cytosol | 3.5.1.28 | - | -
N-Acetylmuramoyl-Ala amidohydrolase | H2O + N-Acetylmuramoyl-Ala <-> L-Alanine + N-Acetylmuramate | cytosol | 3.5.1.28 | - | -
3-Phospho-D-erythronate hydro-lyase | 3-Phospho-D-erythronate <-> H2O + Phosphoenol-4-deoxy-3-tetrulosonate | cytosol | 4.2.1.11 | - | -
Androstan-3alpha,17beta-diol:NAD+ oxidoreductase | NADH + H+ + Androstanolone -> NAD + Androstan-3alpha,17beta-diol | cytosol | 1.1.1.53 | - | -
ATP:L-methione S-adenosyltransferase | H2O + ATP + Selenomethionine <-> Phosphate + PPi + Se-Adenosylselenomethionine | cytosol | 2.5.1.6 | - | -
dTDP-6-deoxy-L-mannose:NADP+ 4-oxidoreductase | NADPH + H+ + GDP-4-oxo-L-rhamnose -> NADP + GDP-L-rhamnose | cytosol | 1.1.1.133 | - | -
rxn03282 | NAD + 5beta-Cholestane-3alpha,7alpha,26-triol <-> NADH + H+ + 3alpha,7alpha-Dihydroxy-5beta-cholestan-26-al | cytosol | 1.1.1.1 | - | -
3alpha,7alpha-Dihydroxy-5beta-cholestan-26-al:NAD+ oxidoreductase | H2O + NAD + 3alpha,7alpha-Dihydroxy-5beta-cholestan-26-al -> NADH + 2 H+ + 3alpha,7alpha-Dihydroxy-5beta-cholestanate | cytosol | 1.2.1.3 | - | -
Se-Adenosylselenohomocysteine hydrolase | H2O + Se-Adenosylselenohomocysteine <-> Adenosine + Selenohomocysteine | cytosol | 3.3.1.1 | - | -
Undecaprenyl-diphospho-N-acetylmuramoyl-(N-acetylglucosamine)- | ATP + NH3 + Undecaprenyl-diphospho-N-acetylmuramoyl--N-acetylglucosamine-L-ala-D-glu-meso-2-6-diaminopimeloyl-D-ala-D-ala -> ADP + Phosphate + H+ + Undecaprenyl-diphospho-N-acetylmuramoyl-(N-acetylglucosamine)-L-alanyl-D-glutaminyl-meso-2,6-diaminopimeloyl-D-alanyl-D-alanine | cytosol | 6.3.1.2 | - | -